Organism: Bordetella genomosp. 2. Proteins placed by automatic annotation (unreviewed entries).

Sub-pathway: L-kynurenine from L-tryptophan
Step 1 of 2: tryptophan 2,3-dioxygenase (EC 1.13.11.11). Genes: kynA (CAL24_14485, A0A261VQE2)
  L-tryptophan + O2 = N-formyl-L-kynurenine [RHEA:24536]
Step 2 of 2: arylformamidase (EC 3.5.1.9). Genes: kynB (CAL24_14480, A0A261VR74)
  N-formyl-L-kynurenine + H2O = L-kynurenine + formate + H(+) [RHEA:13009]

Pathway: L-tryptophan degradation via kynurenine pathway (amino-acid degradation) in Bordetella genomosp. 2.
